AGORA2 Metakosakonia massiliensis JC163: Fatty acid synthesis (part 1 of 2)
Organism: Metakosakonia massiliensis JC163
119 reactions and 18 genes.
Reactions are grouped by the subsystem they have in other AGORA2 strains.

1. 2-methylpropionyl-ACPmalonyl-[acyl-carrier-protein] C-acyltransferase (decarboxylating), EC 2.3.1.41
   2-methylpropionyl-ACP,isobutyryl-ACP + H+ + Malonyl-[acyl-carrier protein] → 4-methyl-3-oxo-pentanoyl-ACP + acyl carrier protein + CO2  (cytoplasm)
   Genes: Metakosakonia_massiliensis_JC163.RAST.CDS.1582 and Metakosakonia_massiliensis_JC163.RAST.CDS.1586

2. 4-methyl-3-oxo-pentanoyl-ACPNADP+ oxidoreductase, EC 1.1.1.100
   4-methyl-3-oxo-pentanoyl-ACP + H+ + NADPH ⇌ 4-methyl-3-hydroxy-pentanoyl-ACP + NADP+  (cytoplasm)
   Genes: Metakosakonia_massiliensis_JC163.RAST.CDS.3974 or Metakosakonia_massiliensis_JC163.RAST.CDS.2215 or Metakosakonia_massiliensis_JC163.RAST.CDS.135 or Metakosakonia_massiliensis_JC163.RAST.CDS.4860 or Metakosakonia_massiliensis_JC163.RAST.CDS.2895 or Metakosakonia_massiliensis_JC163.RAST.CDS.1584 or Metakosakonia_massiliensis_JC163.RAST.CDS.4859 or Metakosakonia_massiliensis_JC163.RAST.CDS.1176 or Metakosakonia_massiliensis_JC163.RAST.CDS.563 or Metakosakonia_massiliensis_JC163.RAST.CDS.3953 or Metakosakonia_massiliensis_JC163.RAST.CDS.3735

3. acyl-[acyl-carrier-protein] synthetase  (n-C12:0), EC 6.2.1.20
   acyl carrier protein + ATP + laurate → AMP + Dodecanoyl-ACP (n-C12:0ACP) + Diphosphate  (cytoplasm)

4. 3-oxoacyl-[acyl-carrier-protein] synthase (n-C14:0), EC 2.3.1.41
   Dodecanoyl-ACP (n-C12:0ACP) + H+ + Malonyl-[acyl-carrier protein] → 3-Oxotetradecanoyl-[acyl-carrier protein] + acyl carrier protein + CO2  (cytoplasm)
   Genes: (Metakosakonia_massiliensis_JC163.RAST.CDS.1582 and Metakosakonia_massiliensis_JC163.RAST.CDS.1586) or Metakosakonia_massiliensis_JC163.RAST.CDS.257

5. 3-oxoacyl-[acyl-carrier-protein] reductase (n-C14:0), EC 1.1.1.100
   3-Oxotetradecanoyl-[acyl-carrier protein] + H+ + NADPH ⇌ (R)-3-Hydroxytetradecanoyl-[acyl-carrier protein] + NADP+  (cytoplasm)
   Genes: Metakosakonia_massiliensis_JC163.RAST.CDS.1176 or Metakosakonia_massiliensis_JC163.RAST.CDS.3953 or Metakosakonia_massiliensis_JC163.RAST.CDS.3735 or Metakosakonia_massiliensis_JC163.RAST.CDS.563 or Metakosakonia_massiliensis_JC163.RAST.CDS.4859 or Metakosakonia_massiliensis_JC163.RAST.CDS.2895 or Metakosakonia_massiliensis_JC163.RAST.CDS.1584 or Metakosakonia_massiliensis_JC163.RAST.CDS.3974 or Metakosakonia_massiliensis_JC163.RAST.CDS.135 or Metakosakonia_massiliensis_JC163.RAST.CDS.2215 or Metakosakonia_massiliensis_JC163.RAST.CDS.4860

6. 3-methylbutanoyl-ACPmalonyl-[acyl-carrier-protein] C-acyltransferase (decarboxylating), EC 2.3.1.41
   3-methylbutanoyl-ACP,isovaleryl-ACP + H+ + Malonyl-[acyl-carrier protein] → 5-methyl-3-oxo-hexanoyl-ACP + acyl carrier protein + CO2  (cytoplasm)
   Genes: Metakosakonia_massiliensis_JC163.RAST.CDS.1586 and Metakosakonia_massiliensis_JC163.RAST.CDS.1582

7. 5-methyl-3-oxo-hexanoyl-ACPNADP+ oxidoreductase, EC 1.1.1.100
   5-methyl-3-oxo-hexanoyl-ACP + H+ + NADPH ⇌ 5-methyl-3-hydroxy-hexanoyl-ACP + NADP+  (cytoplasm)
   Genes: Metakosakonia_massiliensis_JC163.RAST.CDS.2895 or Metakosakonia_massiliensis_JC163.RAST.CDS.1584 or Metakosakonia_massiliensis_JC163.RAST.CDS.135 or Metakosakonia_massiliensis_JC163.RAST.CDS.2215 or Metakosakonia_massiliensis_JC163.RAST.CDS.3974 or Metakosakonia_massiliensis_JC163.RAST.CDS.4860 or Metakosakonia_massiliensis_JC163.RAST.CDS.563 or Metakosakonia_massiliensis_JC163.RAST.CDS.3953 or Metakosakonia_massiliensis_JC163.RAST.CDS.3735 or Metakosakonia_massiliensis_JC163.RAST.CDS.1176 or Metakosakonia_massiliensis_JC163.RAST.CDS.4859

8. 5-methyl-3-hydroxy-hexanoyl-ACP hydro-lyase, EC 4.2.1.59
   5-methyl-3-hydroxy-hexanoyl-ACP → 5-methyl-trans-hex-2-enoyl-ACP + H2O  (cytoplasm)

9. 5-methyl-trans-hex-2-enoyl-ACPNAD+ oxidoreductase (A-specific), EC 1.3.1.9
   5-methyl-trans-hex-2-enoyl-ACP + H+ + NADH → 5-methyl-hexanoyl-ACP + NAD+  (cytoplasm)
   Genes: Metakosakonia_massiliensis_JC163.RAST.CDS.1009

10. 5-methyl-hexanoyl-ACPmalonyl-[acyl-carrier-protein] C-acyltransferase (decarboxylating), EC 2.3.1.41
   5-methyl-hexanoyl-ACP + H+ + Malonyl-[acyl-carrier protein] → 7-methyl-3-oxo-octanoyl-ACP + acyl carrier protein + CO2  (cytoplasm)
   Genes: Metakosakonia_massiliensis_JC163.RAST.CDS.1582 and Metakosakonia_massiliensis_JC163.RAST.CDS.1586

11. 7-methyl-3-oxo-octanoyl-ACPNADP+ oxidoreductase, EC 1.1.1.100
   7-methyl-3-oxo-octanoyl-ACP + H+ + NADPH ⇌ 7-methyl-3-hydroxy-octanoyl-ACP + NADP+  (cytoplasm)
   Genes: Metakosakonia_massiliensis_JC163.RAST.CDS.4859 or Metakosakonia_massiliensis_JC163.RAST.CDS.563 or Metakosakonia_massiliensis_JC163.RAST.CDS.3953 or Metakosakonia_massiliensis_JC163.RAST.CDS.3735 or Metakosakonia_massiliensis_JC163.RAST.CDS.1176 or Metakosakonia_massiliensis_JC163.RAST.CDS.135 or Metakosakonia_massiliensis_JC163.RAST.CDS.2215 or Metakosakonia_massiliensis_JC163.RAST.CDS.3974 or Metakosakonia_massiliensis_JC163.RAST.CDS.4860 or Metakosakonia_massiliensis_JC163.RAST.CDS.2895 or Metakosakonia_massiliensis_JC163.RAST.CDS.1584

12. 7-methyl-3-hydroxy-octanoyl-ACP hydro-lyase, EC 4.2.1.59
   7-methyl-3-hydroxy-octanoyl-ACP → 7-methyl-trans-oct-2-enoyl-ACP + H2O  (cytoplasm)

13. 7-methyl-trans-oct-2-enoyl-ACPNAD+ oxidoreductase (A-specific), EC 1.3.1.9
   7-methyl-trans-oct-2-enoyl-ACP + H+ + NADH → 7-methyl-octanoyl-ACP + NAD+  (cytoplasm)
   Genes: Metakosakonia_massiliensis_JC163.RAST.CDS.1009

14. 7-methyl-octanoyl-ACPmalonyl-[acyl-carrier-protein] C-acyltransferase (decarboxylating), EC 2.3.1.41
   7-methyl-octanoyl-ACP + H+ + Malonyl-[acyl-carrier protein] → 9-methyl-3-oxo-decanoyl-ACP + acyl carrier protein + CO2  (cytoplasm)
   Genes: Metakosakonia_massiliensis_JC163.RAST.CDS.1586 and Metakosakonia_massiliensis_JC163.RAST.CDS.1582

15. 9-methyl-3-oxo-decanoyl-ACPNADP+ oxidoreductase, EC 1.1.1.100
   9-methyl-3-oxo-decanoyl-ACP + H+ + NADPH ⇌ 9-methyl-3-hydroxy-decanoyl-ACP + NADP+  (cytoplasm)
   Genes: Metakosakonia_massiliensis_JC163.RAST.CDS.4860 or Metakosakonia_massiliensis_JC163.RAST.CDS.135 or Metakosakonia_massiliensis_JC163.RAST.CDS.2215 or Metakosakonia_massiliensis_JC163.RAST.CDS.3974 or Metakosakonia_massiliensis_JC163.RAST.CDS.1584 or Metakosakonia_massiliensis_JC163.RAST.CDS.2895 or Metakosakonia_massiliensis_JC163.RAST.CDS.4859 or Metakosakonia_massiliensis_JC163.RAST.CDS.3953 or Metakosakonia_massiliensis_JC163.RAST.CDS.3735 or Metakosakonia_massiliensis_JC163.RAST.CDS.563 or Metakosakonia_massiliensis_JC163.RAST.CDS.1176

16. 9-methyl-3-hydroxy-decanoyl-ACP hydro-lyase, EC 4.2.1.59
   9-methyl-3-hydroxy-decanoyl-ACP → 9-methyl-trans-dec-2-enoyl-ACP + H2O  (cytoplasm)

17. 9-methyl-trans-dec-2-enoyl-ACPNAD+ oxidoreductase (A-specific), EC 1.3.1.9
   9-methyl-trans-dec-2-enoyl-ACP + H+ + NADH → 9-methyl-decanoyl-ACP + NAD+  (cytoplasm)
   Genes: Metakosakonia_massiliensis_JC163.RAST.CDS.1009

18. 9-methyl-decanoyl-ACPmalonyl-[acyl-carrier-protein] C-acyltransferase (decarboxylating), EC 2.3.1.41
   9-methyl-decanoyl-ACP + H+ + Malonyl-[acyl-carrier protein] → 11-methyl-3-oxo-dodecanoyl-ACP + acyl carrier protein + CO2  (cytoplasm)
   Genes: Metakosakonia_massiliensis_JC163.RAST.CDS.1586 and Metakosakonia_massiliensis_JC163.RAST.CDS.1582

19. 11-methyl-3-oxo-dodecanoyl-ACPNADP+ oxidoreductase, EC 1.1.1.100
   11-methyl-3-oxo-dodecanoyl-ACP + H+ + NADPH ⇌ 11-methyl-3-hydroxy-dodecanoyl-ACP + NADP+  (cytoplasm)
   Genes: Metakosakonia_massiliensis_JC163.RAST.CDS.135 or Metakosakonia_massiliensis_JC163.RAST.CDS.2215 or Metakosakonia_massiliensis_JC163.RAST.CDS.3974 or Metakosakonia_massiliensis_JC163.RAST.CDS.4860 or Metakosakonia_massiliensis_JC163.RAST.CDS.2895 or Metakosakonia_massiliensis_JC163.RAST.CDS.1584 or Metakosakonia_massiliensis_JC163.RAST.CDS.4859 or Metakosakonia_massiliensis_JC163.RAST.CDS.3953 or Metakosakonia_massiliensis_JC163.RAST.CDS.3735 or Metakosakonia_massiliensis_JC163.RAST.CDS.563 or Metakosakonia_massiliensis_JC163.RAST.CDS.1176

20. 11-methyl-3-hydroxy-dodecanoyl-ACP hydro-lyase, EC 4.2.1.59
   11-methyl-3-hydroxy-dodecanoyl-ACP → 11-methyl-trans-dodec-2-enoyl-ACP + H2O  (cytoplasm)

21. 11-methyl-trans-dodec-2-enoyl-ACPNAD+ oxidoreductase (A-specific), EC 1.3.1.9
   11-methyl-trans-dodec-2-enoyl-ACP + H+ + NADH → 11-methyl-dodecanoyl-ACP + NAD+  (cytoplasm)
   Genes: Metakosakonia_massiliensis_JC163.RAST.CDS.1009

22. 11-methyl-dodecanoyl-ACPmalonyl-[acyl-carrier-protein] C-acyltransferase (decarboxylating), EC 2.3.1.41
   11-methyl-dodecanoyl-ACP + H+ + Malonyl-[acyl-carrier protein] → 13-methyl-3-oxo-tetra-decanoyl-ACP + acyl carrier protein + CO2  (cytoplasm)
   Genes: Metakosakonia_massiliensis_JC163.RAST.CDS.1586 and Metakosakonia_massiliensis_JC163.RAST.CDS.1582

23. 13-methyl-3-oxo-tetra-decanoyl-ACPNADP+ oxidoreductase, EC 1.1.1.100
   13-methyl-3-oxo-tetra-decanoyl-ACP + H+ + NADPH ⇌ 13-methyl-3-hydroxy-tetra-decanoyl-ACP + NADP+  (cytoplasm)
   Genes: Metakosakonia_massiliensis_JC163.RAST.CDS.4859 or Metakosakonia_massiliensis_JC163.RAST.CDS.563 or Metakosakonia_massiliensis_JC163.RAST.CDS.3953 or Metakosakonia_massiliensis_JC163.RAST.CDS.3735 or Metakosakonia_massiliensis_JC163.RAST.CDS.1176 or Metakosakonia_massiliensis_JC163.RAST.CDS.4860 or Metakosakonia_massiliensis_JC163.RAST.CDS.135 or Metakosakonia_massiliensis_JC163.RAST.CDS.2215 or Metakosakonia_massiliensis_JC163.RAST.CDS.3974 or Metakosakonia_massiliensis_JC163.RAST.CDS.1584 or Metakosakonia_massiliensis_JC163.RAST.CDS.2895

24. 13-methyl-3-hydroxy-tetra-decanoyl-ACP hydro-lyase, EC 4.2.1.59
   13-methyl-3-hydroxy-tetra-decanoyl-ACP → 13-methyl-trans-tetra-dec-2-enoyl-ACP + H2O  (cytoplasm)

25. 13-methyl-trans-tetra-dec-2-enoyl-ACPNAD+ oxidoreductase (A-specific), EC 1.3.1.9
   13-methyl-trans-tetra-dec-2-enoyl-ACP + H+ + NADH → 13-methyl-tetra-decanoyl-ACP + NAD+  (cytoplasm)
   Genes: Metakosakonia_massiliensis_JC163.RAST.CDS.1009

26. 13-methyl-tetra-decanoyl-ACPmalonyl-[acyl-carrier-protein] C-acyltransferase (decarboxylating), EC 2.3.1.41
   13-methyl-tetra-decanoyl-ACP + H+ + Malonyl-[acyl-carrier protein] → 15-methyl-3-oxo-hexa-decanoyl-ACP + acyl carrier protein + CO2  (cytoplasm)
   Genes: Metakosakonia_massiliensis_JC163.RAST.CDS.1586 and Metakosakonia_massiliensis_JC163.RAST.CDS.1582

27. 15-methyl-3-oxo-hexa-decanoyl-ACPNADP+ oxidoreductase, EC 1.1.1.100
   15-methyl-3-oxo-hexa-decanoyl-ACP + H+ + NADPH ⇌ 15-methyl-3-hydroxy-hexa-decanoyl-ACP + NADP+  (cytoplasm)
   Genes: Metakosakonia_massiliensis_JC163.RAST.CDS.1584 or Metakosakonia_massiliensis_JC163.RAST.CDS.2895 or Metakosakonia_massiliensis_JC163.RAST.CDS.4860 or Metakosakonia_massiliensis_JC163.RAST.CDS.2215 or Metakosakonia_massiliensis_JC163.RAST.CDS.135 or Metakosakonia_massiliensis_JC163.RAST.CDS.3974 or Metakosakonia_massiliensis_JC163.RAST.CDS.563 or Metakosakonia_massiliensis_JC163.RAST.CDS.3953 or Metakosakonia_massiliensis_JC163.RAST.CDS.3735 or Metakosakonia_massiliensis_JC163.RAST.CDS.1176 or Metakosakonia_massiliensis_JC163.RAST.CDS.4859

28. 15-methyl-3-hydroxy-hexa-decanoyl-ACP hydro-lyase, EC 4.2.1.59
   15-methyl-3-hydroxy-hexa-decanoyl-ACP → 15-methyl-trans-hexa-dec-2-enoyl-ACP + H2O  (cytoplasm)

29. 15-methyl-trans-hexa-dec-2-enoyl-ACPNAD+ oxidoreductase (A-specific), EC 1.3.1.9
   15-methyl-trans-hexa-dec-2-enoyl-ACP + H+ + NADH → 15-methyl-hexa-decanoyl-ACP + NAD+  (cytoplasm)
   Genes: Metakosakonia_massiliensis_JC163.RAST.CDS.1009

30. 4-methyl-3-oxo-hexanoyl-ACPmalonyl-[acyl-carrier-protein] C-acyltransferase (decarboxylating), EC 2.3.1.41
   2-methylbutanoyl-ACP,2-methylbutyryl-ACP + H+ + Malonyl-[acyl-carrier protein] → 4-methyl-3-oxo-hexanoyl-ACP + acyl carrier protein + CO2  (cytoplasm)
   Genes: Metakosakonia_massiliensis_JC163.RAST.CDS.1586 and Metakosakonia_massiliensis_JC163.RAST.CDS.1582

31. 4-methyl-3-oxo-hexanoyl-ACPNADP+ oxidoreductase, EC 1.1.1.100
   4-methyl-3-oxo-hexanoyl-ACP + H+ + NADPH ⇌ 4-methyl-3-hydroxy-hexanoyl-ACP + NADP+  (cytoplasm)
   Genes: Metakosakonia_massiliensis_JC163.RAST.CDS.3735 or Metakosakonia_massiliensis_JC163.RAST.CDS.3953 or Metakosakonia_massiliensis_JC163.RAST.CDS.563 or Metakosakonia_massiliensis_JC163.RAST.CDS.1176 or Metakosakonia_massiliensis_JC163.RAST.CDS.4859 or Metakosakonia_massiliensis_JC163.RAST.CDS.1584 or Metakosakonia_massiliensis_JC163.RAST.CDS.2895 or Metakosakonia_massiliensis_JC163.RAST.CDS.4860 or Metakosakonia_massiliensis_JC163.RAST.CDS.135 or Metakosakonia_massiliensis_JC163.RAST.CDS.2215 or Metakosakonia_massiliensis_JC163.RAST.CDS.3974

32. 4-methyl-3-hydroxy-hexanoyl-ACP hydro-lyase, EC 4.2.1.59
   4-methyl-3-hydroxy-hexanoyl-ACP → 4-methyl-trans-hex-2-enoyl-ACP + H2O  (cytoplasm)

33. 4-methyl-trans-hex-2-enoyl-ACPNAD+ oxidoreductase (A-specific), EC 1.3.1.9
   4-methyl-trans-hex-2-enoyl-ACP + H+ + NADH → 4-methyl-hexanoyl-ACP + NAD+  (cytoplasm)
   Genes: Metakosakonia_massiliensis_JC163.RAST.CDS.1009

34. 4-methyl-hexanoyl-ACPmalonyl-[acyl-carrier-protein] C-acyltransferase (decarboxylating), EC 2.3.1.41
   4-methyl-hexanoyl-ACP + H+ + Malonyl-[acyl-carrier protein] → 6-methyl-3-oxo-octanoyl-ACP + acyl carrier protein + CO2  (cytoplasm)
   Genes: Metakosakonia_massiliensis_JC163.RAST.CDS.1586 and Metakosakonia_massiliensis_JC163.RAST.CDS.1582

35. 6-methyl-3-oxo-octanoyl-ACPNADP+ oxidoreductase, EC 1.1.1.100
   6-methyl-3-oxo-octanoyl-ACP + H+ + NADPH ⇌ 6-methyl-3-hydroxy-octanoyl-ACP + NADP+  (cytoplasm)
   Genes: Metakosakonia_massiliensis_JC163.RAST.CDS.4860 or Metakosakonia_massiliensis_JC163.RAST.CDS.3974 or Metakosakonia_massiliensis_JC163.RAST.CDS.135 or Metakosakonia_massiliensis_JC163.RAST.CDS.2215 or Metakosakonia_massiliensis_JC163.RAST.CDS.1584 or Metakosakonia_massiliensis_JC163.RAST.CDS.2895 or Metakosakonia_massiliensis_JC163.RAST.CDS.4859 or Metakosakonia_massiliensis_JC163.RAST.CDS.1176 or Metakosakonia_massiliensis_JC163.RAST.CDS.3735 or Metakosakonia_massiliensis_JC163.RAST.CDS.3953 or Metakosakonia_massiliensis_JC163.RAST.CDS.563

36. 6-methyl-3-hydroxy-octanoyl-ACP hydro-lyase, EC 4.2.1.59
   6-methyl-3-hydroxy-octanoyl-ACP → 6-methyl-trans-oct-2-enoyl-ACP + H2O  (cytoplasm)

37. 6-methyl-trans-oct-2-enoyl-ACPNAD+ oxidoreductase (A-specific), EC 1.3.1.9
   6-methyl-trans-oct-2-enoyl-ACP + H+ + NADH → 6-methyl-octanoyl-ACP + NAD+  (cytoplasm)
   Genes: Metakosakonia_massiliensis_JC163.RAST.CDS.1009

38. 6-methyl-octanoyl-ACPmalonyl-[acyl-carrier-protein] C-acyltransferase (decarboxylating), EC 2.3.1.41
   6-methyl-octanoyl-ACP + H+ + Malonyl-[acyl-carrier protein] → 8-methyl-3-oxo-decanoyl-ACP + acyl carrier protein + CO2  (cytoplasm)
   Genes: Metakosakonia_massiliensis_JC163.RAST.CDS.1586 and Metakosakonia_massiliensis_JC163.RAST.CDS.1582

39. 8-methyl-3-oxo-decanoyl-ACPNADP+ oxidoreductase, EC 1.1.1.100
   8-methyl-3-oxo-decanoyl-ACP + H+ + NADPH ⇌ 8-methyl-3-hydroxy-decanoyl-ACP + NADP+  (cytoplasm)
   Genes: Metakosakonia_massiliensis_JC163.RAST.CDS.3735 or Metakosakonia_massiliensis_JC163.RAST.CDS.3953 or Metakosakonia_massiliensis_JC163.RAST.CDS.563 or Metakosakonia_massiliensis_JC163.RAST.CDS.1176 or Metakosakonia_massiliensis_JC163.RAST.CDS.4859 or Metakosakonia_massiliensis_JC163.RAST.CDS.1584 or Metakosakonia_massiliensis_JC163.RAST.CDS.2895 or Metakosakonia_massiliensis_JC163.RAST.CDS.4860 or Metakosakonia_massiliensis_JC163.RAST.CDS.2215 or Metakosakonia_massiliensis_JC163.RAST.CDS.135 or Metakosakonia_massiliensis_JC163.RAST.CDS.3974

40. 8-methyl-3-hydroxy-decanoyl-ACP hydro-lyase, EC 4.2.1.59
   8-methyl-3-hydroxy-decanoyl-ACP → 8-methyl-trans-dec-2-enoyl-ACP + H2O  (cytoplasm)

41. 8-methyl-trans-dec-2-enoyl-ACPNAD+ oxidoreductase (A-specific), EC 1.3.1.9
   8-methyl-trans-dec-2-enoyl-ACP + H+ + NADH → 8-methyl-decanoyl-ACP + NAD+  (cytoplasm)
   Genes: Metakosakonia_massiliensis_JC163.RAST.CDS.1009

42. 8-methyl-decanoyl-ACPmalonyl-[acyl-carrier-protein] C-acyltransferase (decarboxylating), EC 2.3.1.41
   8-methyl-decanoyl-ACP + H+ + Malonyl-[acyl-carrier protein] → 10-methyl-3-oxo-dodecanoyl-ACP + acyl carrier protein + CO2  (cytoplasm)
   Genes: Metakosakonia_massiliensis_JC163.RAST.CDS.1582 and Metakosakonia_massiliensis_JC163.RAST.CDS.1586

43. 10-methyl-3-oxo-dodecanoyl-ACPNADP+ oxidoreductase, EC 1.1.1.100
   10-methyl-3-oxo-dodecanoyl-ACP + H+ + NADPH ⇌ 10-methyl-3-hydroxy-dodecanoyl-ACP + NADP+  (cytoplasm)
   Genes: Metakosakonia_massiliensis_JC163.RAST.CDS.4860 or Metakosakonia_massiliensis_JC163.RAST.CDS.2215 or Metakosakonia_massiliensis_JC163.RAST.CDS.135 or Metakosakonia_massiliensis_JC163.RAST.CDS.3974 or Metakosakonia_massiliensis_JC163.RAST.CDS.1584 or Metakosakonia_massiliensis_JC163.RAST.CDS.2895 or Metakosakonia_massiliensis_JC163.RAST.CDS.4859 or Metakosakonia_massiliensis_JC163.RAST.CDS.3953 or Metakosakonia_massiliensis_JC163.RAST.CDS.563 or Metakosakonia_massiliensis_JC163.RAST.CDS.3735 or Metakosakonia_massiliensis_JC163.RAST.CDS.1176

44. 10-methyl-3-hydroxy-dodecanoyl-ACP hydro-lyase, EC 4.2.1.59
   10-methyl-3-hydroxy-dodecanoyl-ACP → 10-methyl-trans-dodec-2-enoyl-ACP + H2O  (cytoplasm)

45. 10-methyl-trans-dodec-2-enoyl-ACPNAD+ oxidoreductase (A-specific), EC 1.3.1.9
   10-methyl-trans-dodec-2-enoyl-ACP + H+ + NADH → 10-methyl-dodecanoyl-ACP + NAD+  (cytoplasm)
   Genes: Metakosakonia_massiliensis_JC163.RAST.CDS.1009

46. 10-methyl-dodecanoyl-ACPmalonyl-[acyl-carrier-protein] C-acyltransferase (decarboxylating), EC 2.3.1.41
   10-methyl-dodecanoyl-ACP + H+ + Malonyl-[acyl-carrier protein] → 12-methyl-3-oxo-tetra-decanoyl-ACP + acyl carrier protein + CO2  (cytoplasm)
   Genes: Metakosakonia_massiliensis_JC163.RAST.CDS.1582 and Metakosakonia_massiliensis_JC163.RAST.CDS.1586

47. 12-methyl-3-oxo-tetra-decanoyl-ACPNADP+ oxidoreductase, EC 1.1.1.100
   12-methyl-3-oxo-tetra-decanoyl-ACP + H+ + NADPH ⇌ 12-methyl-3-hydroxy-tetra-decanoyl-ACP + NADP+  (cytoplasm)
   Genes: Metakosakonia_massiliensis_JC163.RAST.CDS.3953 or Metakosakonia_massiliensis_JC163.RAST.CDS.3735 or Metakosakonia_massiliensis_JC163.RAST.CDS.563 or Metakosakonia_massiliensis_JC163.RAST.CDS.1176 or Metakosakonia_massiliensis_JC163.RAST.CDS.4859 or Metakosakonia_massiliensis_JC163.RAST.CDS.2895 or Metakosakonia_massiliensis_JC163.RAST.CDS.1584 or Metakosakonia_massiliensis_JC163.RAST.CDS.135 or Metakosakonia_massiliensis_JC163.RAST.CDS.2215 or Metakosakonia_massiliensis_JC163.RAST.CDS.3974 or Metakosakonia_massiliensis_JC163.RAST.CDS.4860

48. 12-methyl-3-hydroxy-tetra-decanoyl-ACP hydro-lyase, EC 4.2.1.59
   12-methyl-3-hydroxy-tetra-decanoyl-ACP → 12-methyl-trans-tetra-dec-2-enoyl-ACP + H2O  (cytoplasm)

49. 12-methyl-trans-tetra-dec-2-enoyl-ACPNAD+ oxidoreductase (A-specific), EC 1.3.1.9
   12-methyl-trans-tetra-dec-2-enoyl-ACP + H+ + NADH → 12-methyl-tetra-decanoyl-ACP + NAD+  (cytoplasm)
   Genes: Metakosakonia_massiliensis_JC163.RAST.CDS.1009

50. 12-methyl-tetra-decanoyl-ACPmalonyl-[acyl-carrier-protein] C-acyltransferase (decarboxylating), EC 2.3.1.41
   12-methyl-tetra-decanoyl-ACP + H+ + Malonyl-[acyl-carrier protein] → 14-methyl-3-oxo-hexa-decanoyl-ACP + acyl carrier protein + CO2  (cytoplasm)
   Genes: Metakosakonia_massiliensis_JC163.RAST.CDS.1582 and Metakosakonia_massiliensis_JC163.RAST.CDS.1586

51. 14-methyl-3-oxo-hexa-decanoyl-ACPNADP+ oxidoreductase, EC 1.1.1.100
   14-methyl-3-oxo-hexa-decanoyl-ACP + H+ + NADPH ⇌ 14-methyl-3-hydroxy-hexa-decanoyl-ACP + NADP+  (cytoplasm)
   Genes: Metakosakonia_massiliensis_JC163.RAST.CDS.2895 or Metakosakonia_massiliensis_JC163.RAST.CDS.1584 or Metakosakonia_massiliensis_JC163.RAST.CDS.135 or Metakosakonia_massiliensis_JC163.RAST.CDS.2215 or Metakosakonia_massiliensis_JC163.RAST.CDS.3974 or Metakosakonia_massiliensis_JC163.RAST.CDS.4860 or Metakosakonia_massiliensis_JC163.RAST.CDS.3735 or Metakosakonia_massiliensis_JC163.RAST.CDS.3953 or Metakosakonia_massiliensis_JC163.RAST.CDS.563 or Metakosakonia_massiliensis_JC163.RAST.CDS.1176 or Metakosakonia_massiliensis_JC163.RAST.CDS.4859

52. 14-methyl-3-hydroxy-hexa-decanoyl-ACP hydro-lyase, EC 4.2.1.59
   14-methyl-3-hydroxy-hexa-decanoyl-ACP → 14-methyl-trans-hexa-dec-2-enoyl-ACP + H2O  (cytoplasm)

53. 14-methyl-trans-hexa-dec-2-enoyl-ACPNAD+ oxidoreductase (A-specific), EC 1.3.1.9
   14-methyl-trans-hexa-dec-2-enoyl-ACP + H+ + NADH → 14-methyl-hexa-decanoyl-ACP + NAD+  (cytoplasm)
   Genes: Metakosakonia_massiliensis_JC163.RAST.CDS.1009

54. enoyl-[acyl-carrier-protein] reductase (NADH) (n-C10:0), EC 1.3.1.9
   H+ + NADH + trans-Dec-2-enoyl-[acyl-carrier protein] → Decanoyl-ACP (n-C10:0ACP) + NAD+  (cytoplasm)
   Genes: Metakosakonia_massiliensis_JC163.RAST.CDS.1009

55. 3-oxoacyl-[acyl-carrier-protein] synthase (n-C12:0), EC 2.3.1.41
   Decanoyl-ACP (n-C10:0ACP) + H+ + Malonyl-[acyl-carrier protein] → 3-Oxododecanoyl-[acyl-carrier protein] + acyl carrier protein + CO2  (cytoplasm)
   Genes: (Metakosakonia_massiliensis_JC163.RAST.CDS.1582 and Metakosakonia_massiliensis_JC163.RAST.CDS.1586) or Metakosakonia_massiliensis_JC163.RAST.CDS.257

56. 3-oxoacyl-[acyl-carrier-protein] reductase (n-C12:0), EC 1.1.1.100
   3-Oxododecanoyl-[acyl-carrier protein] + H+ + NADPH ⇌ (R)-3-Hydroxydodecanoyl-[acyl-carrier protein] + NADP+  (cytoplasm)
   Genes: Metakosakonia_massiliensis_JC163.RAST.CDS.1176 or Metakosakonia_massiliensis_JC163.RAST.CDS.563 or Metakosakonia_massiliensis_JC163.RAST.CDS.3953 or Metakosakonia_massiliensis_JC163.RAST.CDS.3735 or Metakosakonia_massiliensis_JC163.RAST.CDS.4859 or Metakosakonia_massiliensis_JC163.RAST.CDS.1584 or Metakosakonia_massiliensis_JC163.RAST.CDS.2895 or Metakosakonia_massiliensis_JC163.RAST.CDS.4860 or Metakosakonia_massiliensis_JC163.RAST.CDS.3974 or Metakosakonia_massiliensis_JC163.RAST.CDS.2215 or Metakosakonia_massiliensis_JC163.RAST.CDS.135

57. 10-methyl-trans-undec-2-enoyl-ACPNAD+ oxidoreductase (A-specific), EC 1.3.1.9
   10-methyl-trans-undec-2-enoyl-ACP + H+ + NADH → 10-methyl-undecanoyl-ACP + NAD+  (cytoplasm)
   Genes: Metakosakonia_massiliensis_JC163.RAST.CDS.1009

58. 10-methyl-undecanoyl-ACPmalonyl-[acyl-carrier-protein] C-acyltransferase (decarboxylating), EC 2.3.1.41
   10-methyl-undecanoyl-ACP + H+ + Malonyl-[acyl-carrier protein] → 12-methyl-3-oxo-tridecanoyl-ACP + acyl carrier protein + CO2  (cytoplasm)
   Genes: Metakosakonia_massiliensis_JC163.RAST.CDS.1582 and Metakosakonia_massiliensis_JC163.RAST.CDS.1586